MapMan bin: Carbohydrate metabolism > starch metabolism > degradation > phosphorylation > dikinase regulator (ESV1)
Species: Solanum lycopersicum
Database: MapMan bin assignment (PLAZA 5.0)
Identifier: 3.2.3.1.3
Parent bin: Carbohydrate metabolism > starch metabolism > degradation > phosphorylation

Genes assigned to this bin (2):
- Solyc12g094570.1
- LOC101255492 (protein EARLY STARVATION 1, chloroplastic)
